# C2cd5
Organism: Mus musculus (translated from human by orthology)
Identifier: A0A0N4SVN0

Regulation collected from pathway and interaction resources:
Ar (Androgen receptor) regulates transcription of C2cd5 [HTRIdb; PMID 20610535]
Binding partners, no direction known: Fibp [HINT, IntAct; PMID 17353931, 33961781]